Iron-sulfur cluster biosynthesis in Fonsecaea nubica

Class: Cofactor biosynthesis. Proteins placed by automatic annotation (unreviewed entries).

Other members. Genes: AYO20_01132 (A0A178DF89)
